# RNA processing > organelle machinery > RNA modification > C-to-U RNA editing > PPR-type RNA editing factor activities > RNA editing factor (COD1)

Organism: Miscanthus sinensis
Source: MapMan bin assignment (PLAZA 5.0)

Genes assigned to this bin (2):
- Misin18G028400
- Misin19G027200

Identifier: 16.11.3.3.4.63
Parent bin: RNA processing > organelle machinery > RNA modification > C-to-U RNA editing > PPR-type RNA editing factor activities
